Path2Models BMID000000141971: Starch and sucrose metabolism
Organism: Clostridium ljungdahlii (strain ATCC 55383 / DSM 13528 / PETC)
11 reactions and 12 genes.
The model assigns no subsystems; reactions are grouped by the KEGG pathway of their KEGG reaction, so a group may be only a fragment of its pathway. Arrows are two-way because the pipeline did not curate directions.

- beta-D-fructofuranose 6-phosphate(2-) <=> alpha-D-glucose 6-phosphate(2-) in the intracellular. alpha-D-Glucose 6-phosphate ketol-isomerase (EC 5.3.1.9), encoded by CLJU_c37130 or MetaCyc_GHMO_3712_MONOMER.
- alpha-D-glucose 6-phosphate(2-) <=> alpha-D-glucose 1-phosphate(2-) in the intracellular. alpha-D-Glucose 1-phosphate 1,6-phosphomutase (EC 5.4.2.10, 5.4.2.2, 5.4.2.5, 5.4.2.6, 5.4.2.8), encoded by CLJU_c34210 or MetaCyc_GHMO_3420_MONOMER.
- H(+) + diphosphate(3-) + UDP-D-glucose(2-) <=> H(+) + UTP (3-) + alpha-D-glucose 1-phosphate(2-) in the intracellular. UTP:alpha-D-glucose-1-phosphate uridylyltransferase (EC 2.7.7.9), encoded by CLJU_c34190 or MetaCyc_GHMO_451_MONOMER or MetaCyc_GHMO_3418_MONOMER.
- H(+) + diphosphate(3-) + CDP-D-glucose(2-) <=> H(+) + CTP(3-) + alpha-D-glucose 1-phosphate(2-) in the intracellular. CTP:alpha-D-glucose-1-phosphate cytidylyltransferase (EC 2.7.7.33), no gene assigned.
- H(+) + ATP + alpha-D-glucose 1-phosphate(2-) <=> diphosphate(3-) + ADP-D-glucose in the intracellular. ATP:alpha-D-glucose-1-phosphate adenylyltransferase (EC 2.7.7.27), no gene assigned.
- H(+) + GTP + alpha-D-glucose 1-phosphate(2-) <=> diphosphate(3-) + GDP-D-glucose in the intracellular. GTP:alpha-D-glucose-1-phosphate guanylyltransferase (EC 2.7.7.34), no gene assigned.
- H(+) + alpha-D-glucose 6-phosphate(2-) + ADP <=> ATP + alpha-D-glucose in the intracellular. ATP:alpha-D-glucose 6-phosphotransferase (EC 2.7.1.1, 2.7.1.2), encoded by CLJU_c20810.
- H2O + alpha-D-glucose 6-phosphate(2-) <=> phosphate + alpha-D-glucose in the intracellular. alpha-D-Glucose 6-phosphate phosphohydrolase (EC 3.1.3.9), encoded by CLJU_c20810.
- H(+) + ADP + beta-D-fructofuranose 6-phosphate(2-) <=> beta-D-fructofuranose + ATP in the intracellular. ATP:D-fructose 6-phosphotransferase (EC 2.7.1.1, 2.7.1.4), encoded by MetaCyc_GHMO_2080_MONOMER.
- beta-D-glucose 1-phosphate(2-) <=> beta-D-glucose 6-phosphate(2-) in the intracellular. beta-D-Glucose 1-phosphate 1,6-phosphomutase (EC 5.4.2.6), no gene assigned.
- H2O + Cellulose <=> cellobiose + Cellulose in the intracellular. 1,4-(1,3;1,4)-beta-D-Glucan 4-glucanohydrolase (EC 3.2.1.4, 3.2.1.91), encoded by CLJU_c01090 or CLJU_c01100 or CLJU_c01110.